Organism: Dioscorea dumetorum
Source: MapMan bin assignment (PLAZA 5.0)

Genes assigned to this bin (5):
DDU757G0013, DDU550G0152, DDU500G0415, DDU559G0027, DDU506G0369

MapMan bin: Redox homeostasis > glutathione-based redox regulation > glutathione degradation > gamma-glutamyl cyclotransferase
Identifier: 10.3.2.1
Parent bin: Redox homeostasis > glutathione-based redox regulation > glutathione degradation
